Organism: Devosia riboflavina. Proteins placed by automatic annotation (unreviewed entries).

Sub-pathway: UMP from uracil
Step 1 of 1: uracil phosphoribosyltransferase (EC 2.4.2.9). Genes: upp (JP75_11700, A0A087M2A4)
  UMP + diphosphate = 5-phospho-alpha-D-ribose 1-diphosphate + uracil [RHEA:13017]

Pathway: UMP biosynthesis via salvage pathway (pyrimidine metabolism) in Devosia riboflavina.
